Organism: Actinidia chinensis
Source: MapMan bin assignment (PLAZA 5.0)

Genes assigned to this bin (3):
- Actinidia21701
- Actinidia32704
- Actinidia33979

MapMan bin: Vesicle trafficking > ER export trafficking > Coat protein II (COPII) coatomer machinery > coat protein complex > scaffolding component Sec13
Identifier: 22.1.1.1.1
Parent bin: Vesicle trafficking > ER export trafficking > Coat protein II (COPII) coatomer machinery > coat protein complex
